N(7)-methylguanine-tRNA biosynthesis in Deinococcus reticulitermitis

Class: tRNA modification. Proteins placed by automatic annotation (unreviewed entries).

Member: tRNA (guanine(46)-N(7))-methyltransferase (EC 2.1.1.33). Genes: trmB (SAMN04488058_10365, A0A1H6VAZ7)
  guanosine(46) in tRNA + S-adenosyl-L-methionine = N(7)-methylguanosine(46) in tRNA + S-adenosyl-L-homocysteine [RHEA:42708]
